Sucrose biosynthesis

Organism: Populus trichocarpa
Source: Plant Reactome R-PTI-1119465; GO: sucrose biosynthetic process (GO:0005986)

Inferred computationally, by protein orthology, from the curated rice pathway; names of forms and residue numbers follow that pathway's proteins.

Parent pathway: Carbohydrate metabolism

Steps, following the curated links (steps without a link are placed after those that make their inputs):

Reaction 1: Phosphoglucomutase
Reaction: G6P -> G1P
Takes place in: cytosol
Catalyst: phosphoglucomutase, phosphoglucomutase activity (EC 5.4.2.2)
Where:
  G6P = alpha-D-glucose 6-phosphate(2-)
  G1P = alpha-D-glucose 1-phosphate(2-)
  phosphoglucomutase = any of Homologues of phosphoglucomutase
  Homologues of phosphoglucomutase = any of LOC7475519, LOC7482898
Follows, from another pathway: UTP--glucose-1-phosphate uridylyltransferase (in Galactose degradation II)
Leads to: step 2
Leads on, in another pathway, to: UTP--glucose-1-phosphate uridylyltransferase (in Galactose degradation II); alpha-D-glucose 6-phosphate <=> fructose-6-phosphate [cytosol] (in Cytosolic glycolysis); ADP-glucose pyrophosphorylase (AGPase) (in Starch biosynthesis); Glucose-1-phosphate adenylyltransferase (amyloplast) (in Starch biosynthesis)

Reaction 2: UTP--glucose-1-phosphate uridylyltransferase
Reaction: G1P + UTP -> PPi + UDP-Glc
Takes place in: cytosol
Where:
  UDP-Glc = UDP-alpha-D-glucose(2-)

Reaction 3: Sucrose-phosphate synthase
Reaction: UDP-Glc + Fru(6)P -> UDP + sucrose-6-phosphate
Takes place in: cytosol
Catalyst: sucrose-phosphate synthase, sucrose-phosphate synthase activity (EC 2.4.1.14)
Where:
  Fru(6)P = beta-D-fructofuranose 6-phosphate(2-)
  sucrose-6-phosphate = sucrose 6(F)-phosphate
  sucrose-phosphate synthase = any of Homologues of sucrose-phosphate synthase (LOC_OS08G20660.1), Homologues of sucrose-phosphate synthase (LOC_OS01G69030.1)
  Homologues of sucrose-phosphate synthase (LOC_OS08G20660.1) = any of Potri.T124307.v4.1, LOC18099919, LOC18111090, LOC7458381
  Homologues of sucrose-phosphate synthase (LOC_OS01G69030.1) = any of LOC18107084, LOC7461652
Follows, from another pathway: UTP--glucose-1-phosphate uridylyltransferase (in Galactose degradation II)
Leads to: step 4

Reaction 4: Sucrose-phosphatase
Reaction: H2O + sucrose-6-phosphate -> Pi + Suc
Takes place in: cytosol
Catalyst: Homologues of sucrose-phosphatase (LOC_OS01G27880.1), sucrose-phosphate phosphatase activity (EC 3.1.3.24)
Where:
  Suc = sucrose
  Homologues of sucrose-phosphatase (LOC_OS01G27880.1) = any of LOC7479489, LOC7469925, LOC7490873

Reaction 5: Sucrose synthase
Reaction: Fru + UDP-Glc -> Suc + UDP
Takes place in: cytosol
Catalyst: sucrose synthase, sucrose synthase activity (EC 2.4.1.13)
Where:
  Fru = D-fructose
  sucrose synthase = any of Homologues of sucrose synthase (LOC_OS07G42490.1), LOC7461280, LOC7478850
  Homologues of sucrose synthase (LOC_OS07G42490.1) = any of LOC7490531, LOC18100284
Follows, from another pathway: UDP-glucose 4-epimerase (in Galactose degradation II); UTP--glucose-1-phosphate uridylyltransferase (in Galactose degradation II)
Leads on, in another pathway, to: UTP--glucose-1-phosphate uridylyltransferase (in Galactose degradation II)

Participating genes (17): LOC18099919, LOC18100284, LOC18107084, LOC18111090, LOC7458381, LOC7461280, LOC7461652, LOC7469925, LOC7475519, LOC7476777, LOC7478850, LOC7479489, LOC7482159, LOC7482898, LOC7490531, LOC7490873, Potri.T124307.v4.1